# Protein translocation > nucleus > nucleocytoplasmic transport > cargo receptor activities

Organism: Chlamydomonas reinhardtii
Source: MapMan bin assignment (PLAZA 5.0)

Protein translocation > nucleus > nucleocytoplasmic transport > cargo receptor activities > import karyopherin (IMPA) (2):
- CHLRE_04g215850v5 (uncharacterized protein)
- CHLRE_04g224650v5 (uncharacterized protein)

Protein translocation > nucleus > nucleocytoplasmic transport > cargo receptor activities > export karyopherin (XPO2) (1):
- CHLRE_16g685901v5 (uncharacterized protein)

Protein translocation > nucleus > nucleocytoplasmic transport > cargo receptor activities > export karyopherin (XPO3/XPOT) (1):
CHLRE_12g496200v5

Protein translocation > nucleus > nucleocytoplasmic transport > cargo receptor activities > transport karyopherin (XPO4) (1):
CHLRE_09g404350v5

Protein translocation > nucleus > nucleocytoplasmic transport > cargo receptor activities > export karyopherin (XPO7) (2):
CHLRE_19g751347v5, CHLRE_02g141506v5

Protein translocation > nucleus > nucleocytoplasmic transport > cargo receptor activities > transport karyopherin (TNPO3) (1):
CHLRE_02g097250v5

Protein translocation > nucleus > nucleocytoplasmic transport > cargo receptor activities > import karyopherin (IMB1) (1):
- CHLRE_01g034000v5 (uncharacterized protein)

Protein translocation > nucleus > nucleocytoplasmic transport > cargo receptor activities > import karyopherin (IMB2) (1):
CHLRE_12g520550v5

Protein translocation > nucleus > nucleocytoplasmic transport > cargo receptor activities > import karyopherin (IMB3) (1):
- CHLRE_14g633750v5 (uncharacterized protein)

Protein translocation > nucleus > nucleocytoplasmic transport > cargo receptor activities > import karyopherin (IMB4) (1):
CHLRE_12g490850v5

Protein translocation > nucleus > nucleocytoplasmic transport > cargo receptor activities > import karyopherin (IMB5) (1):
CHLRE_08g377450v5

Protein translocation > nucleus > nucleocytoplasmic transport > cargo receptor activities > import karyopherin (KA120) (1):
- CHLRE_02g078885v5 (uncharacterized protein)

Protein translocation > nucleus > nucleocytoplasmic transport > cargo receptor activities > import karyopherin (SAD2/EMA1) (1):
CHLRE_13g562450v5

Protein translocation > nucleus > nucleocytoplasmic transport > cargo receptor activities > export karyopherin (XPO1) (1):
CHLRE_03g146487v5

Identifier: 23.5.1.2
Parent bin: Protein translocation > nucleus > nucleocytoplasmic transport
Child terms with annotated genes: Protein translocation > nucleus > nucleocytoplasmic transport > cargo receptor activities > import karyopherin (IMPA) (2); Protein translocation > nucleus > nucleocytoplasmic transport > cargo receptor activities > export karyopherin (XPO2) (1); Protein translocation > nucleus > nucleocytoplasmic transport > cargo receptor activities > export karyopherin (XPO3/XPOT) (1); Protein translocation > nucleus > nucleocytoplasmic transport > cargo receptor activities > transport karyopherin (XPO4) (1); Protein translocation > nucleus > nucleocytoplasmic transport > cargo receptor activities > export karyopherin (XPO7) (2); Protein translocation > nucleus > nucleocytoplasmic transport > cargo receptor activities > transport karyopherin (TNPO3) (1); Protein translocation > nucleus > nucleocytoplasmic transport > cargo receptor activities > import karyopherin (IMB1) (1); Protein translocation > nucleus > nucleocytoplasmic transport > cargo receptor activities > import karyopherin (IMB2) (1); Protein translocation > nucleus > nucleocytoplasmic transport > cargo receptor activities > import karyopherin (IMB3) (1); Protein translocation > nucleus > nucleocytoplasmic transport > cargo receptor activities > import karyopherin (IMB4) (1); Protein translocation > nucleus > nucleocytoplasmic transport > cargo receptor activities > import karyopherin (IMB5) (1); Protein translocation > nucleus > nucleocytoplasmic transport > cargo receptor activities > import karyopherin (KA120) (1); Protein translocation > nucleus > nucleocytoplasmic transport > cargo receptor activities > import karyopherin (SAD2/EMA1) (1); Protein translocation > nucleus > nucleocytoplasmic transport > cargo receptor activities > export karyopherin (XPO1) (1)
